Pathway: Folate biosynthesis - Pyrobaculum arsenaticum
KEGG pathway pas00790
Organism: Pyrobaculum arsenaticum (Prokaryotes > Archaea > Thermoproteota > Pyrobaculum)
Projected from a reference pathway through KEGG orthologs, so not all of it need apply to this organism.
Class: Metabolism > Metabolism of cofactors and vitamins

Molybdenum cofactor biosynthesis, GTP => molybdenum cofactor (module M00880, complete in this genome):
1. GTP => (8S)-3',8-Cyclo-7,8-dihydroguanosine 5'-triphosphate. GTP + S-Adenosyl-L-methionine + Reduced acceptor <=> (8S)-3',8-Cyclo-7,8-dihydroguanosine 5'-triphosphate + 5'-Deoxyadenosine + L-Methionine + Acceptor (R09394, EC 4.1.99.22). Catalysed by GTP 3',8-cyclase: Pars_0058.
2. (8S)-3',8-Cyclo-7,8-dihydroguanosine 5'-triphosphate => Precursor Z. (8S)-3',8-Cyclo-7,8-dihydroguanosine 5'-triphosphate + H2O <=> Precursor Z + Diphosphate (R11372, EC 4.6.1.17). Catalysed by cyclic pyranopterin monophosphate synthase: Pars_0049.
3. Precursor Z => Molybdopterin. Precursor Z + 2 Thiocarboxy-[sulfur-carrier protein] <=> Molybdopterin + 2 Sulfur-carrier protein (R09395, EC 2.8.1.12). Catalysed by MoaE-MoaD fusion protein: Pars_2368.
4. Molybdopterin => Adenylated molybdopterin. ATP + Molybdopterin <=> Diphosphate + Adenylated molybdopterin (R09726, EC 2.7.7.75). Catalysed by molybdopterin adenylyltransferase: Pars_0152.
5. Adenylated molybdopterin => Molybdoenzyme molybdenum cofactor. Adenylated molybdopterin + Molybdate <=> Molybdoenzyme molybdenum cofactor + AMP + H2O (R09735, EC 2.10.1.1). Catalysed by molybdopterin molybdotransferase: Pars_1795, Pars_1858, Pars_1859.

PreQ1 biosynthesis, GTP => 7-Aminomethyl-7-deazaguanine (module M00988, partly present):
1. GTP => Formamidopyrimidine nucleoside triphosphate. GTP + H2O <=> Formamidopyrimidine nucleoside triphosphate (R00428, EC 3.5.4.16). Catalysed by GTP cyclohydrolase IA: Pars_2122.
2. Formamidopyrimidine nucleoside triphosphate => 2,5-Diaminopyrimidine nucleoside triphosphate. Formamidopyrimidine nucleoside triphosphate + H2O <=> 2,5-Diaminopyrimidine nucleoside triphosphate + Formate (R05046, EC 3.5.4.16). Catalysed by GTP cyclohydrolase IA: Pars_2122.
3. 2,5-Diaminopyrimidine nucleoside triphosphate <=> 2,5-Diamino-6-(5'-triphosphoryl-3',4'-trihydroxy-2'-oxopentyl)-amino-4-oxopyrimidine (R05048, EC 3.5.4.16). Catalysed by GTP cyclohydrolase IA: Pars_2122.
4. 2,5-Diamino-6-(5'-triphosphoryl-3',4'-trihydroxy-2'-oxopentyl)-amino-4-oxopyrimidine => 7,8-Dihydroneopterin 3'-triphosphate. 7,8-Dihydroneopterin 3'-triphosphate + H2O <=> 2,5-Diamino-6-(5'-triphosphoryl-3',4'-trihydroxy-2'-oxopentyl)-amino-4-oxopyrimidine (R04639, EC 3.5.4.16). Catalysed by GTP cyclohydrolase IA: Pars_2122.
5. 7,8-Dihydroneopterin 3'-triphosphate => 6-Carboxy-5,6,7,8-tetrahydropterin. Reaction R09959. No gene is listed for this step.
6. 6-Carboxy-5,6,7,8-tetrahydropterin => 7-Carboxy-7-carbaguanine. 6-Carboxy-5,6,7,8-tetrahydropterin <=> 7-Carboxy-7-carbaguanine + Ammonia (R10002, EC 4.3.99.3). Catalysed by 7-carboxy-7-deazaguanine synthase: Pars_1091.
7. 7-Carboxy-7-carbaguanine => 7-Cyano-7-carbaguanine. 2 ATP + Ammonia + 7-Carboxy-7-carbaguanine <=> 2 AMP + 2 Diphosphate + 7-Cyano-7-carbaguanine (R09978, EC 6.3.4.20). Catalysed by 7-cyano-7-deazaguanine synthase: Pars_2106.
8. 7-Cyano-7-carbaguanine => 7-Aminomethyl-7-carbaguanine. Reaction R07605. No gene is listed for this step.

Further reactions:
- 6-(Hydroxymethyl)-7,8-dihydropterin => 6-Hydroxymethyl-7,8-dihydropterin diphosphate. ATP + 6-(Hydroxymethyl)-7,8-dihydropterin <=> AMP + 6-Hydroxymethyl-7,8-dihydropterin diphosphate (R03503, EC 2.7.6.3). Catalysed by 2-amino-4-hydroxy-6-hydroxymethyldihydropteridine diphosphokinase: Pars_1542.
- 6-(Hydroxymethyl)-7,8-dihydropterin => Dihydropteroate. 6-(Hydroxymethyl)-7,8-dihydropterin + 4-Aminobenzoate <=> Dihydropteroate + H2O (R03066, EC 2.5.1.15). Catalysed by dihydropteroate synthase: Pars_1313.
- 6-Hydroxymethyl-7,8-dihydropterin diphosphate => Dihydropteroate. 6-Hydroxymethyl-7,8-dihydropterin diphosphate + 4-Aminobenzoate <=> Diphosphate + Dihydropteroate (R03067, EC 2.5.1.15). Catalysed by dihydropteroate synthase: Pars_1313.
- 4-(beta-D-Ribofuranosyl)aniline 5'-phosphate + 6-Hydroxymethyl-7,8-dihydropterin diphosphate => N-[(7,8-Dihydropterin-6-yl)methyl]-4-(beta-D-ribofuranosyl)aniline 5'-phosphate. 6-Hydroxymethyl-7,8-dihydropterin diphosphate + 4-(beta-D-Ribofuranosyl)aniline 5'-phosphate <=> N-[(7,8-Dihydropterin-6-yl)methyl]-4-(beta-D-ribofuranosyl)aniline 5'-phosphate + Diphosphate (R10339, EC 2.5.1.105). Catalysed by 7,8-dihydropterin-6-yl-methyl-4-(beta-D-ribofuranosyl)aminobenzene 5'-phosphate synthase: Pars_0786.
- 4a-Hydroxytetrahydrobiopterin => Dihydrobiopterin. 4a-Hydroxytetrahydrobiopterin <=> Dihydrobiopterin + H2O (R04734, EC 4.2.1.96). Catalysed by 4a-hydroxytetrahydrobiopterin dehydratase: Pars_1245.
- Molybdoenzyme molybdenum cofactor => Guanylyl molybdenum cofactor. Molybdoenzyme molybdenum cofactor + GTP <=> Guanylyl molybdenum cofactor + Diphosphate (R11581, EC 2.7.7.77). Catalysed by molybdenum cofactor guanylyltransferase: Pars_1867.
- Molybdoenzyme molybdenum cofactor => Cytidylyl molybdenum cofactor. Molybdoenzyme molybdenum cofactor + CTP <=> Cytidylyl molybdenum cofactor + Diphosphate (R11582, EC 2.7.7.76). Catalysed by molybdenum cofactor cytidylyltransferase: Pars_2020.

Modules complete in this genome:
- Molybdenum cofactor biosynthesis, GTP => molybdenum cofactor (M00880)
